Retinol metabolism in Pandoraea fibrosis
Subsystem of 1891094.4 (emmamglass/ProbioticsAndWomensHealth), a genome-scale metabolic model of Pandoraea fibrosis. It holds 3 reactions and 10 genes.
The model file names no subsystems; reactions are grouped by the subsystem or pathway that their identifiers have in BiGG, VMH, KEGG or MetaCyc, so a group may be only a fragment of its pathway.
Gene identifiers with a prefix, such as reh:H16_B0517, appear to be sequence matches in KEGG and can belong to other species.

reaction | equation | compartment | EC | gene rule | PMID
rxn32074_c: Retinol Dehydrogenase | Retinol + NAD <=> Retinal + NADH + H+ | cytosol | 1.1.1.1, 1.1.1.105 | reh:H16_B0517 or rme:Rmet_4943 or dalk:DSCA_16220 or rle:pRL120602 or rpa:RPA2018 or rpc:RPC_2974 or trb:HB776_18375 or pfib:PI93_007475 or reh:H16_B1699 | -
rxn33016_c: Retinol: Nadp+ Oxidoreductase | NADP + Retinol <=> NADPH + H+ + Retinal | cytosol | 1.1.1.-, 1.1.1.300 | aqd:D1816_06350 | -
rxn11894_c: rxn11894 | 9-cis-Retinol + NADP <=> 9-cis-Retinal + NADPH + H+ | cytosol | 1.1.1.- | aqd:D1816_06350 | -